heterolactic fermentation

Organism: Listeria monocytogenes 10403S
Source: 10403s_RastCyc 1.0.2.1
This pathway was predicted computationally in this organism.

Reaction steps:
1. β-D-fructofuranose + ATP => H+ + D-fructose 6-phosphate + ADP (EC 2.7.1.4; FRUCTOKINASE-RXN)
   enzyme: FIG001653: Fructokinase (EC 2.7.1.4), encoded by LMRG_02784
2. D-fructose 6-phosphate <=> β-D-glucose 6-phosphate (EC 5.3.1.9; PGLUCISOM-RXN)
   enzyme: Glucose-6-phosphate isomerase (EC 5.3.1.9), encoded by LMRG_02712
3. β-D-glucose + ATP => H+ + β-D-glucose 6-phosphate + ADP (EC 2.7.1.2; GLUCOKIN-RXN)
   enzyme: Glucokinase (EC 2.7.1.2), encoded by LMRG_00789
   enzyme: Sugar kinase and transcription regulator, encoded by LMRG_02461
4. β-D-glucose 6-phosphate + NADP+ => 6-phospho D-glucono-1,5-lactone + NADPH + H+ (EC 1.1.1.49; GLU6PDEHYDROG-RXN)
   enzyme: FIG000332: Glucose-6-phosphate 1-dehydrogenase (EC 1.1.1.49), encoded by LMRG_02980
   follows step 2
5. 6-phospho D-glucono-1,5-lactone + H2O => H+ + 6-phospho D-gluconate (EC 3.1.1.31; 6PGLUCONOLACT-RXN)
   enzyme: 6-phosphogluconolactonase, encoded by pgl (LMRG_00240)
6. 6-phospho D-gluconate + NAD(P)+ => D-ribulose 5-phosphate + CO2 + NAD(P)H (EC 1.1.1; 6PGLUCONDEHYDROG-RXN)
   enzyme: 6-phosphogluconate dehydrogenase, decarboxylating (EC 1.1.1.44), encoded by LMRG_00828
7. D-ribulose 5-phosphate => D-xylulose 5-phosphate (EC 5.1.3.1; RIBULP3EPIM-RXN)
   enzyme: Ribulose-phosphate 3-epimerase (EC 5.1.3.1), encoded by LMRG_00965, LMRG_00186, LMRG_00180, LMRG_02204, LMRG_02206
   enzyme: ribulose-phosphate 3-epimerase family protein, encoded by LMRG_01573
   enzyme: ribulose-phosphate 3-epimerase, encoded by LMRG_00423
8. phosphate + D-xylulose 5-phosphate => H2O + D-glyceraldehyde 3-phosphate + acetylphosphate (EC 4.1.2.9; PHOSPHOKETOLASE-RXN)
   no enzyme is linked to this step in the database
9. D-glyceraldehyde 3-phosphate + phosphate + NAD+ <=> H+ + 1,3-bisphospho-D-glycerate + NADH (EC 1.2.1.12; GAPOXNPHOSPHN-RXN)
   enzyme: NAD-dependent glyceraldehyde-3-phosphate dehydrogenase, encoded by gap (LMRG_01789); located in cell wall (sensu Gram-positive Bacteria), extracellular space
10. 1,3-bisphospho-D-glycerate + ADP <=> 3-phospho-D-glycerate + ATP (EC 2.7.2.3; PHOSGLYPHOS-RXN)
   enzyme: Phosphoglycerate kinase, encoded by pgk (LMRG_01790)
11. 3-phospho-D-glycerate <=> 2-phospho-D-glycerate (EC 5.4.2.1; 3PGAREARR-RXN)
   enzyme: Phosphoglycerate mutase, encoded by gpmA (LMRG_01627); located in cytosol
   enzyme: 2,3-bisphosphoglycerate-independent phosphoglycerate mutase, encoded by pgm (LMRG_01792)
12. 2-phospho-D-glycerate <=> phosphoenolpyruvate + H2O (EC 4.2.1.11; 2PGADEHYDRAT-RXN)
   enzyme: Enolase, encoded by eno (LMRG_01793)
13. H+ + phosphoenolpyruvate + ADP <=> ATP + pyruvate (EC 2.7.1.40; PEPDEPHOS-RXN)
   enzyme: Pyruvate kinase (EC 2.7.1.40), encoded by LMRG_01397
14. H+ + NADH + pyruvate => NAD+ + (R)-lactate (EC 1.1.1.28; DLACTDEHYDROGNAD-RXN)
   enzyme: D-lactate dehydrogenase, encoded by LMRG_02329; evidence: computational, PMID 15189570
15. H+ + NADH + pyruvate => NAD+ + (S)-lactate (EC 1.1.1.27; L-LACTATE-DEHYDROGENASE-RXN)
   enzyme: L-lactate dehydrogenase (EC 1.1.1.27), encoded by LMRG_01300, LMRG_01436
   enzyme: L-lactate dehydrogenase, encoded by ldh (LMRG_02632); evidence: experimental, PMID 18403036
   follows step 13
16. acetylphosphate + coenzyme A <=> phosphate + acetyl-CoA (EC 2.3.1.8; PHOSACETYLTRANS-RXN)
   enzyme: Phosphate acetyltransferase (EC 2.3.1.8), encoded by LMRG_01256
   follows step 8
17. H+ + NADH + acetyl-CoA <=> NAD+ + coenzyme A + acetaldehyde (EC 1.2.1.10; ACETALD-DEHYDROG-RXN)
   enzyme: Acetaldehyde dehydrogenase, encoded by lap (LMRG_01332); evidence: experimental, PMID 20507888
18. acetaldehyde + NADH + H+ <=> ethanol + NAD+ (EC 1.1.1.1; ALCOHOL-DEHYDROG-RXN)
   enzyme: FIG033980: Alcohol dehydrogenase (EC 1.1.1.1), encoded by LMRG_00617, LMRG_00461
   enzyme: Alcohol dehydrogenase, encoded by lap (LMRG_01332); evidence: experimental, PMID 20507888

Genes (29): LMRG_02784, LMRG_02712, LMRG_00789, LMRG_02461, LMRG_02980, pgl, LMRG_00828, LMRG_00965, LMRG_01573, LMRG_00186, LMRG_00180, LMRG_00423, LMRG_02204, LMRG_02206, gap, pgk, gpmA, pgm, eno, LMRG_01397, LMRG_02329, LMRG_01300, ldh, LMRG_01436, LMRG_01256, lap, LMRG_00617, LMRG_00461, LMRG_02695

Identifier: P122-PWY
Synonyms: lactate heterofermentation; glucose fermentation to lactate; phosphoketolase pathway
Pathway class: Fermentation
Evidence: computational
